Fatty acid beta-oxidation in Shewanella livingstonensis

Class: Lipid metabolism. Proteins placed by automatic annotation (unreviewed entries).

Member: enoyl-CoA hydratase (EC 4.2.1.17); 3-hydroxyacyl-CoA dehydrogenase (EC 1.1.1.35); 3-hydroxybutyryl-CoA epimerase (EC 5.1.2.3); Delta(3)-Delta(2)-enoyl-CoA isomerase (EC 5.3.3.8). Genes: fadB (EGC82_01180, A0A3G8LNY5)
  a (3S)-3-hydroxyacyl-CoA = a (2E)-enoyl-CoA + H2O [RHEA:16105]
  a (3S)-3-hydroxyacyl-CoA + NAD(+) = a 3-oxoacyl-CoA + NADH + H(+) [RHEA:22432]
  a 4-saturated-(3S)-3-hydroxyacyl-CoA = a (3E)-enoyl-CoA + H2O [RHEA:20724]
  (3S)-3-hydroxybutanoyl-CoA = (3R)-3-hydroxybutanoyl-CoA [RHEA:21760]
  a (3E)-enoyl-CoA = a 4-saturated (2E)-enoyl-CoA [RHEA:45228]
  a (3Z)-enoyl-CoA = a 4-saturated (2E)-enoyl-CoA [RHEA:45900]
Member: long-chain-acyl-CoA dehydrogenase (EC 1.3.8.8); medium-chain acyl-CoA dehydrogenase (EC 1.3.8.7). Genes: EGC82_12220 (A0A3G8LVD4), EGC82_12115 (A0A3G8LX15)
  a long-chain 2,3-saturated fatty acyl-CoA + oxidized [electron-transfer flavoprotein] + H(+) = a long-chain (2E)-enoyl-CoA + reduced [electron-transfer flavoprotein] [RHEA:17721]
  a medium-chain 2,3-saturated fatty acyl-CoA + oxidized [electron-transfer flavoprotein] + H(+) = a medium-chain (2E)-enoyl-CoA + reduced [electron-transfer flavoprotein] [RHEA:14477]
Member: acetyl-CoA C-acyltransferase (EC 2.3.1.16). Genes: fadA (EGC82_01175, A0A3G8LRK4), fadI (EGC82_15210, A0A3G8LX58)
  an acyl-CoA + acetyl-CoA = a 3-oxoacyl-CoA + CoA [RHEA:21564]
Member: 3-hydroxyacyl-CoA dehydrogenase (EC 1.1.1.35). Genes: fadJ (EGC82_15205, A0A3G8LW16)
  a (3S)-3-hydroxyacyl-CoA + NAD(+) = a 3-oxoacyl-CoA + NADH + H(+) [RHEA:22432]
Other members. Genes: EGC82_10965 (A0A3G8LU01)
